MapMan bin: Protein biosynthesis > ribosome biogenesis > large ribosomal subunit (LSU) > LSU processome > pre-60S ribosomal subunit nuclear assembly > assembly factor (NSA1)
Species: Physcomitrium patens
Database: MapMan bin assignment (PLAZA 5.0)
Identifier: 17.1.2.2.1.3
Parent bin: Protein biosynthesis > ribosome biogenesis > large ribosomal subunit (LSU) > LSU processome > pre-60S ribosomal subunit nuclear assembly

Genes assigned to this bin (1):
- LOC112290135 (uncharacterized LOC112290135)
